Organism: Homo sapiens

Predicted complexes listed under this subunit:
MSTN, [this subunit] [hu.MAP3]
MSTN, GDF11, [this subunit] [hu.MAP3]

Subunit: PRTG